jasmonic acid biosynthesis

Organism: Zea mays NC358
Source: MaizeGDB_E2P2_NC358 E2P2 pathway table (computationally predicted pathway/genome database)

Reactions in order:
1. dioxygen + α-linolenate => 13(S)-HPOTE (EC 1.13.11.12; RXN-1321)
   enzyme: linoleate 13S-lipoxygenase, encoded by Zm00037ab006270, Zm00037ab035010, Zm00037ab067910, Zm00037ab082000, Zm00037ab208310, Zm00037ab239230, Zm00037ab412760, Zm00037ab428170
2. 13(S)-HPOTE => H2O + (9Z,13S,15Z)-12,13-epoxyoctadeca-9,11,15-trienoate (EC 4.2.1.92; RXN1F-19)
   enzyme: hydroperoxide dehydratase, encoded by Zm00037ab009730, Zm00037ab058780, Zm00037ab058800, Zm00037ab207410, Zm00037ab207420, Zm00037ab216320, Zm00037ab403130
3. (9Z,13S,15Z)-12,13-epoxyoctadeca-9,11,15-trienoate => 12-oxo-cis-10,15-phytodienoate (EC 5.3.99.6; ALLENE-OXIDE-CYCLASE-RXN)
   enzyme: allene-oxide cyclase, encoded by Zm00037ab020720, Zm00037ab396850
4. H+ + NADPH + 12-oxo-cis-10,15-phytodienoate => NADP+ + 3-oxo-2-(cis-2'-pentenyl)-cyclopentane-1-octanoate (EC 1.3.1.42; 12-OXOPHYTODIENOATE-REDUCTASE-RXN)
   enzyme: 12-oxophytodienoate reductase, encoded by Zm00037ab040330, Zm00037ab082330, Zm00037ab132410, Zm00037ab178160, Zm00037ab283410, Zm00037ab360350, Zm00037ab376960, Zm00037ab376980
5. 3-oxo-2-(cis-2'-pentenyl)-cyclopentane-1-octanoate + coenzyme A + ATP => 3-oxo-2-(cis-2'-pentenyl)-cyclopentane-1-octanoyl-CoA + AMP + diphosphate (EC 6.2.1; RXN-10695)
   no enzyme is linked to this step in the database
6. 3-oxo-2-(cis-2'-pentenyl)-cyclopentane-1-octanoyl-CoA + dioxygen => 3-oxo-2-(cis-2'-pentenyl)-cyclopentane-1-(E-octa-2-enoyl)-CoA + hydrogen peroxide (EC 1.3.3.6; RXN-10696)
   enzyme: acyl-CoA oxidase, encoded by Zm00037ab017310, Zm00037ab083840, Zm00037ab123880, Zm00037ab148890, Zm00037ab168150, Zm00037ab263070, Zm00037ab286310, Zm00037ab374970, Zm00037ab380050, Zm00037ab383640, Zm00037ab427080
7. 3-oxo-2-(cis-2'-pentenyl)-cyclopentane-1-(E-octa-2-enoyl)-CoA + H2O => 3-oxo-2-(cis-2'-pentenyl)-cyclopentane-1-(3R-hydroxyoctanoyl)-CoA (EC 4.2.1.17; RXN-10697)
   enzyme: enoyl-CoA hydratase, encoded by Zm00037ab023060, Zm00037ab116020, Zm00037ab116080, Zm00037ab205690, Zm00037ab240180, Zm00037ab240190, Zm00037ab252180, Zm00037ab252190, Zm00037ab290070, Zm00037ab322540, Zm00037ab344610, Zm00037ab414160
8. NAD+ + 3-oxo-2-(cis-2'-pentenyl)-cyclopentane-1-(3R-hydroxyoctanoyl)-CoA => NADH + H+ + 3-oxo-2-(cis-2'-pentenyl)-cyclopentane-1-(3-oxooctanoyl)-CoA (EC 1.1.1.35; RXN-10698)
   enzyme: 3-hydroxyacyl-CoA dehydrogenase, encoded by Zm00037ab205690, Zm00037ab240180, Zm00037ab240190, Zm00037ab290070, Zm00037ab344610, Zm00037ab373390
9. 3-oxo-2-(cis-2'-pentenyl)-cyclopentane-1-(3-oxooctanoyl)-CoA + coenzyme A => 3-oxo-2-(cis-2'-pentenyl)-cyclopentane-1-hexanoyl-CoA + acetyl-CoA (EC 2.3.1.16; RXN-10699)
   enzyme: acetyl-CoA C-acyltransferase, encoded by Zm00037ab089890, Zm00037ab093560, Zm00037ab112000, Zm00037ab124770, Zm00037ab176600, Zm00037ab224440, Zm00037ab262170
10. 3-oxo-2-(cis-2'-pentenyl)-cyclopentane-1-hexanoyl-CoA + dioxygen => 3-oxo-2-(cis-2'-pentenyl)-cyclopentane-1-(E-hexa-2-enoyl)-CoA + hydrogen peroxide (EC 1.3.3.6; RXN-10706)
   no enzyme is linked to this step in the database
11. 3-oxo-2-(cis-2'-pentenyl)-cyclopentane-1-(E-hexa-2-enoyl)-CoA + H2O => 3-oxo-2-(cis-2'-pentenyl)-cyclopentane-1-(3R-hydroxyhexanoyl)-CoA (EC 4.2.1.17; RXN-10704)
   no enzyme is linked to this step in the database
12. NAD+ + 3-oxo-2-(cis-2'-pentenyl)-cyclopentane-1-(3R-hydroxyhexanoyl)-CoA => NADH + H+ + 3-oxo-2-(cis-2'-pentenyl)-cyclopentane-1-(3-oxohexanoyl)-CoA (EC 1.1.1.35; RXN-10702)
   no enzyme is linked to this step in the database
13. 3-oxo-2-(cis-2'-pentenyl)-cyclopentane-1-(3-oxohexanoyl)-CoA + coenzyme A => 3-oxo-2-(cis-2'-pentenyl)-cyclopentane-1-butanoyl-CoA + acetyl-CoA (EC 2.3.1.16; RXN-10700)
   no enzyme is linked to this step in the database
14. 3-oxo-2-(cis-2'-pentenyl)-cyclopentane-1-butanoyl-CoA + dioxygen => 3-oxo-2-(cis-2'-pentenyl)-cyclopentane-1-(E-buta-2-enoyl)-CoA + hydrogen peroxide (EC 1.3.3.6; RXN-10707)
   no enzyme is linked to this step in the database
15. 3-oxo-2-(cis-2'-pentenyl)-cyclopentane-1-(E-buta-2-enoyl)-CoA + H2O => 3-oxo-2-(cis-2'-pentenyl)-cyclopentane-1-(3R-hydroxybutanoyl)-CoA (EC 4.2.1.17; RXN-10705)
   no enzyme is linked to this step in the database
16. NAD+ + 3-oxo-2-(cis-2'-pentenyl)-cyclopentane-1-(3R-hydroxybutanoyl)-CoA => NADH + H+ + 3-oxo-2-(cis-2'-pentenyl)-cyclopentane-1-(3-oxobutanoyl)-CoA (EC 1.1.1.35; RXN-10703)
   no enzyme is linked to this step in the database
17. 3-oxo-2-(cis-2'-pentenyl)-cyclopentane-1-(3-oxobutanoyl)-CoA + coenzyme A => (+)-7-epi-jasmonoyl-CoA + acetyl-CoA (EC 2.3.1.16; RXN-10701)
   no enzyme is linked to this step in the database
18. (+)-7-epi-jasmonoyl-CoA + H2O => H+ + (+)-7-epi-jasmonate + coenzyme A (EC 3.1.2.20; RXN-10708)
   enzyme: acyl-CoA hydrolase, encoded by Zm00037ab036410, Zm00037ab082720, Zm00037ab102860, Zm00037ab119190, Zm00037ab311020, Zm00037ab343270, Zm00037ab427550, Zm00037ab433960, Zm00037ab439660
19. (+)-7-epi-jasmonate <=> (-)-jasmonate (RXN-745; spontaneous)

Genes (65): Zm00037ab006270, Zm00037ab035010, Zm00037ab067910, Zm00037ab082000, Zm00037ab208310, Zm00037ab239230, Zm00037ab412760, Zm00037ab428170, Zm00037ab009730, Zm00037ab058780, Zm00037ab058800, Zm00037ab207410, Zm00037ab207420, Zm00037ab216320, Zm00037ab403130, Zm00037ab020720, Zm00037ab396850, Zm00037ab040330, Zm00037ab082330, Zm00037ab132410, Zm00037ab178160, Zm00037ab283410, Zm00037ab360350, Zm00037ab376960, Zm00037ab376980, Zm00037ab017310, Zm00037ab083840, Zm00037ab123880, Zm00037ab148890, Zm00037ab168150, Zm00037ab263070, Zm00037ab286310, Zm00037ab374970, Zm00037ab380050, Zm00037ab383640, Zm00037ab427080, Zm00037ab023060, Zm00037ab116020, Zm00037ab116080, Zm00037ab205690, Zm00037ab240180, Zm00037ab240190, Zm00037ab252180, Zm00037ab252190, Zm00037ab290070, Zm00037ab322540, Zm00037ab344610, Zm00037ab414160, Zm00037ab373390, Zm00037ab089890, Zm00037ab093560, Zm00037ab112000, Zm00037ab124770, Zm00037ab176600, Zm00037ab224440, Zm00037ab262170, Zm00037ab036410, Zm00037ab082720, Zm00037ab102860, Zm00037ab119190, Zm00037ab311020, Zm00037ab343270, Zm00037ab427550, Zm00037ab433960, Zm00037ab439660

Identifier: PWY-735
Synonyms: jasmonate biosynthesis
Pathway class: Jasmonate Biosynthesis; Fatty Acid Derivative Biosynthesis
Evidence in the reference record: computational

Summary (from the reference record of this pathway):
Jasmonic acid (JA), its cyclic precursors and derivatives are collectively referred to as jasmonates (JAs). Jasmonates are important intracellular regulators mediating diverse developmental processes, such as seed germination, flower and fruit development, leaf abscission, and senescence [PMID 11607536]. In addition, jasmonates induce plant defense responses against a group of pathogens [PMID 10066616] and mechanical or herbivorous insect-driven wounding [PMID 1594598]. JA biosynthesis starts with the conversion of linolenate to 12-oxo-phytodienoate (OPDA) in the chloroplast, by sequential actions of lipoxygenase (LOX), allene oxide synthase (AOS) and allene oxide cyclase (AOC). OPDA once formed in the chloroplast needs to be transported into the peroxisome where it is reduced by OPDA reductase to give rise to 3-oxo-2(cis-2'-pentenyl)-cyclopentane-1-octanoate (OPC8). OPC8, in its CoA form, is converted to JA by shortening six carbons from the octanoate side chain via three cycles of beta oxidation. The final steps of JA synthesis is catalyzed by three core enzymes of the beta-oxidation cycle, acyl-CoA oxidase (ACX), multifunctional protein containing 2-trans-enoyl-CoA hydratase and 3-hydroxyacyl-CoA dehydrogenase activities, and 3-ketoacyl-CoA thiolase (KAT). JA biosynthesis is regulated at the transcriptional level. Strong correlation of gene expression of the Arabidopsis OPR3 (At2g06050) with 13-LOX (At1g72520, At1g17420), AOC (At3g25780), AOS (At5g42650) and OPCL1 (At1g20510) was reported in [PMID 16963437].
